Organism: Himantopus himantopus. Proteins placed by automatic annotation (unreviewed entries).

Sub-pathway: L-asparagine from L-aspartate (L-Gln route)
Step 1 of 1: asparagine synthase (glutamine-hydrolyzing) (EC 6.3.5.4). Genes: Asns (HIMHIM_R08523, A0A7L1LJV3)
  L-aspartate + L-glutamine + ATP + H2O = L-asparagine + L-glutamate + AMP + diphosphate + H(+) [RHEA:12228]

Pathway: L-asparagine biosynthesis (amino-acid biosynthesis) in Himantopus himantopus.
